Type VI secretion system in Kovacikia minuta CCNUW1

Genome GCF_020091585.1 (Cyanobacteriota); 2 of 25 orthologous groups present.

- TssI, Type VI secretion system spike component VgrG/TssI (COG3501): K9N68_RS03680 (WP_224343166.1, 223 aa), K9N68_RS12340 (WP_224344640.1, 267 aa), K9N68_RS35875 (WP_224346534.1, 644 aa)
- Fha1, Type VI secretion system component, contains N-terminal FHA domain (COG3456): K9N68_RS11990 (WP_224344578.1, 708 aa)
Not found in this genome: TssA (COG3515), TssB (COG3516), TssC (COG3517), TssD (COG3157), TssE (COG3518), TssF (COG3519), TssG (COG3520), TssJ (COG3521), TssK (COG3522), TssL (COG3455), TssM (COG3523), TssN (COG6047), TssO (COG6048), PAAR (COG4104), TagF (COG3913), TagJ (COG4455), TagO (COG6040), Tai4 (COG6045), Tsi6 (COG6042), Tsi6 (COG6043), TsiV (COG6046), Tae4 (COG6044), VasL (COG6041)
